Isomerases: intramolecular transferases (EC 5.4) in the metabolic network seed_Seed171101_1 of Streptococcus pneumoniae (strain ATCC BAA-255 / R6)

- 2-Phospho-D-glycerate 2,3-phosphomutase (rxn01106): (2R)-2-phosphoglycerate <=> (2R)-3-phosphoglycerate [cytoplasm]. Genes: peg.1498. EC 5.4.2.11, 5.4.2.12
- 2-deoxy-D-ribose 1-phosphate 1,5-phosphomutase (rxn01986): 2-deoxy-alpha-D-ribose 1-phosphate <=> 2-deoxy-D-ribose 5-phosphate [cytoplasm]. Genes: peg.2307. EC 5.4.2.7
- UDP-D-galactopyranose furanomutase (rxn00358): UDP-alpha-D-galactofuranose <=> UDP-alpha-D-galactose [cytoplasm]. Genes: peg.319. EC 5.4.99.9
- Chorismate pyruvatemutase (rxn01256): chorismate => prephenate [cytoplasm]. Genes: peg.1173. EC 5.4.99.5
- D-Ribose 1,5-phosphomutase (rxn00778): alpha-D-ribose 1-phosphate + 2 H(+) <=> alpha-D-ribofuranose 5-phosphate [cytoplasm]. Genes: peg.2307. EC 5.4.2.7
- alpha-D-Glucose 1-phosphate 1,6-phosphomutase (rxn00704): D-glucose 6-phosphate <=> alpha-D-glucose 1-phosphate [cytoplasm]. Genes: peg.1350. EC 5.4.2.2, 5.4.2.5
- D-Glucosamine 1-phosphate 1,6-phosphomutase (rxn01485): alpha-D-glucosamine 6-phosphate <=> alpha-D-glucosamine 1-phosphate [cytoplasm]. Genes: peg.1416. EC 5.4.2.10
